Organism: Vaccinium macrocarpon
Source: MapMan bin assignment (PLAZA 5.0)

Genes assigned to this bin (1):
- vmacro02636

MapMan bin: Coenzyme metabolism > iron-sulfur cluster assembly machinery > mitochondrial ISC system > transfer phase > assembly factor (INDL)
Identifier: 7.11.2.2.3
Parent bin: Coenzyme metabolism > iron-sulfur cluster assembly machinery > mitochondrial ISC system > transfer phase
